AGORA2 Alcaligenes faecalis ZD02: Citric acid cycle
Organism: Alcaligenes faecalis ZD02
21 reactions and 16 genes.

- FADH2 + Ubiquinone-8 <-> FAD + Ubiquinol-8 in the cytosol. succinate dehyrdogenase (EC 1.3.99.1), encoded by (Alcaligenes_faecalis_ZD02__.RAST.CDS.1093 and Alcaligenes_faecalis_ZD02__.RAST.CDS.1094) or Alcaligenes_faecalis_ZD02__.RAST.CDS.1096 or Alcaligenes_faecalis_ZD02__.RAST.CDS.1095. MetaNetX MNXR84240.
- 3-Carboxy-1-hydroxypropyl-ThPP + lipoamide <-> S-Succinyldihydrolipoamide + Thiamine diphosphate in the cytosol. 3-Carboxy-1-hydroxypropyl-ThPP:lipoamide (EC 1.2.4.2), encoded by Alcaligenes_faecalis_ZD02__.RAST.CDS.1087. MetaNetX MNXR79613.
- 2-Oxoglutarate + H+ + Thiamine diphosphate -> 3-Carboxy-1-hydroxypropyl-ThPP + CO2 in the cytosol. 2-oxoglutarate dehydrogenase (EC 1.2.4.2), encoded by Alcaligenes_faecalis_ZD02__.RAST.CDS.1087. MetaNetX MNXR70375.
- Citrate <-> cis-Aconitate + H2O in the cytosol. aconitase (half-reaction A, Citrate hydro-lyase) (EC 4.2.1.3), encoded by Alcaligenes_faecalis_ZD02__.RAST.CDS.1106 or ((Alcaligenes_faecalis_ZD02__.RAST.CDS.2412 or Alcaligenes_faecalis_ZD02__.RAST.CDS.3268) and unknown gene). MetaNetX MNXR443.
- cis-Aconitate + H2O <-> Isocitrate in the cytosol. aconitase (half-reaction B, Isocitrate hydro-lyase) (EC 4.2.1.3), encoded by Alcaligenes_faecalis_ZD02__.RAST.CDS.1106 or ((Alcaligenes_faecalis_ZD02__.RAST.CDS.2412 or Alcaligenes_faecalis_ZD02__.RAST.CDS.3268) and unknown gene). MetaNetX MNXR30609.
- Isocitrate + NAD+ -> 2-Oxoglutarate + CO2 + NADH in the cytosol. isocitrate dehydrogenase NAD irreversible, no gene assigned.
- Isocitrate + NADP+ -> 2-Oxoglutarate + CO2 + NADPH in the cytosol. Isocitrate Dehydrogenase (NADP) (EC 1.1.1.42), no gene assigned.
- Isocitrate -> glyoxylate + Succinate in the cytosol. Isocitrate lyase (EC 4.1.3.1), encoded by Alcaligenes_faecalis_ZD02__.RAST.CDS.447. MetaNetX MNXR31733.
- FAD + Succinate <-> FADH2 + Fumarate in the cytosol. succinate dehydrogenase (EC 1.3.5.2), encoded by Alcaligenes_faecalis_ZD02__.RAST.CDS.1096 or Alcaligenes_faecalis_ZD02__.RAST.CDS.1095 or (Alcaligenes_faecalis_ZD02__.RAST.CDS.1094 and Alcaligenes_faecalis_ZD02__.RAST.CDS.1093 and unknown gene). MetaNetX MNXR82874.
- Fumarate + Menaquinol 8 -> Menaquinone 8 + Succinate in the cytosol. fumarate reductase (EC 1.3.99.1), encoded by Alcaligenes_faecalis_ZD02__.RAST.CDS.1094 or (unknown gene and Alcaligenes_faecalis_ZD02__.RAST.CDS.1096 and Alcaligenes_faecalis_ZD02__.RAST.CDS.1095 and unknown genes or (Alcaligenes_faecalis_ZD02__.RAST.CDS.1093 and Alcaligenes_faecalis_ZD02__.RAST.CDS.1094). MetaNetX MNXR26704.
- Ubiquinone-8 + Succinate -> Fumarate + Ubiquinol-8 in the cytosol. succinate dehydrogenase (irreversible) (EC 1.3.5.2), encoded by Alcaligenes_faecalis_ZD02__.RAST.CDS.1094 or (Alcaligenes_faecalis_ZD02__.RAST.CDS.1096 and unknown genes and Alcaligenes_faecalis_ZD02__.RAST.CDS.1095) or (Alcaligenes_faecalis_ZD02__.RAST.CDS.1093 and Alcaligenes_faecalis_ZD02__.RAST.CDS.1094). MetaNetX MNXR69008.
- 2-Demethylmenaquinol 8 + Fumarate -> 2-Demethylmenaquinone 8 + Succinate in the cytosol. fumarate reductase (EC 1.3.99.1), encoded by Alcaligenes_faecalis_ZD02__.RAST.CDS.1094 or unknown genes and Alcaligenes_faecalis_ZD02__.RAST.CDS.1095 and unknown gene and Alcaligenes_faecalis_ZD02__.RAST.CDS.1096 and unknown gene) or (Alcaligenes_faecalis_ZD02__.RAST.CDS.1093 and Alcaligenes_faecalis_ZD02__.RAST.CDS.1094). MetaNetX MNXR69006.
- ATP + CoA + Succinate <-> ADP + phosphate + Succinyl-CoA in the cytosol. succinyl-CoA synthetase (ADP-forming) (EC 6.2.1.5), encoded by Alcaligenes_faecalis_ZD02__.RAST.CDS.265 and Alcaligenes_faecalis_ZD02__.RAST.CDS.264. MetaNetX MNXR4958.
- dihydrolipoamide + Succinyl-CoA -> S-Succinyldihydrolipoamide + CoA in the cytosol. succinyl-CoA:enzyme N6-(dihydrolipoyl)lysine S-succinyltransferase, irreversible, encoded by Alcaligenes_faecalis_ZD02__.RAST.CDS.1086.
- Fumarate + Ubiquinol-8 -> Ubiquinone-8 + Succinate in the cytosol. fumarate reductase (EC 1.3.99.1), no gene assigned.
- Fumarate + H2O <-> L-malate in the cytosol. Fumarase (EC 4.2.1.2), encoded by Alcaligenes_faecalis_ZD02__.RAST.CDS.1312 or Alcaligenes_faecalis_ZD02__.RAST.CDS.3819. Rhea 12463; KEGG R01082; MetaNetX MNXR99705.
- L-malate + NAD+ <-> H+ + NADH + Oxaloacetate in the cytosol. Malate Dehydrogenase (EC 1.1.1.299, 1.1.1.37), encoded by Alcaligenes_faecalis_ZD02__.RAST.CDS.1098. Rhea 21435; KEGG R00342; MetaNetX MNXR101439.
- Acetyl-CoA + H2O + Oxaloacetate -> Citrate + CoA + H+ in the cytosol. citrate synthase (EC 2.3.3.1, 2.3.3.16, 2.3.3.3), no gene assigned.
- Citrate -> Acetate + Oxaloacetate in the cytosol. Citrate Lyase (EC 4.1.3.6), no gene assigned. Rhea 10763; KEGG R00362; MetaNetX MNXR96731.
- Citrate + CoA + H+ <-> Acetyl-CoA + H2O + Oxaloacetate in the cytosol. Oxaloacetate synthase, reversible (EC 2.3.3.1, 2.3.3.3, 4.1.3.7), encoded by Alcaligenes_faecalis_ZD02__.RAST.CDS.1091. MetaNetX MNXR1298.
- ATP + Oxaloacetate -> ADP + CO2 + Phosphoenolpyruvate in the cytosol. phosphoenolpyruvate carboxykinase (EC 4.1.1.49), no gene assigned.